A KEGG organism pathway
Organism: Moraxella haemolytica (Prokaryotes > Bacteria > other Gammaproteobacteria > Moraxella)
Projected from a reference pathway through KEGG orthologs, so not all of it need apply to this organism.

Reactions
- Ammonia => L-Glutamine. ATP + L-Glutamate + Ammonia <=> ADP + Orthophosphate + L-Glutamine (R00253, EC 6.3.1.2). Catalysed by glutamine synthetase: glnA (LU276_04165).
- L-Glutamate <=> Ammonia. L-Glutamate + NAD+ + H2O <=> 2-Oxoglutarate + Ammonia + NADH + H+ (R00243, EC 1.4.1.2). Catalysed by glutamate dehydrogenase: LU276_05265.
- L-Glutamate <=> Ammonia. L-Glutamate + NADP+ + H2O <=> 2-Oxoglutarate + Ammonia + NADPH + H+ (R00248, EC 1.4.1.4). Catalysed by glutamate dehydrogenase (NADP+): gdhA (LU276_02345).
- CO2 => HCO3-. HCO3- + H+ <=> CO2 + H2O (R10092, EC 4.2.1.1). Catalysed by carbonic anhydrase: LU276_07075.

Name of this pathway: Nitrogen metabolism - Moraxella haemolytica
KEGG pathway mhac00910
Class: Metabolism > Energy metabolism
